coenzyme A biosynthesis I (prokaryotic) in Microchloropsis gaditana
Subsystem of 16bestgem Nannochloropsis gaditana, a genome-scale metabolic model of Microchloropsis gaditana. It holds 4 reactions and 10 genes.

- (R)-4'-phosphopantothenate + L-cysteine + CTP -> (R)-4'-phosphopantothenoyl-L-cysteine + diphosphate + CMP + H+ in the cytosol. phosphopantothenate-cysteine ligase, encoded by (Naga_100027g32) or (Naga_100013g62).
- H+ + (R)-4'-phosphopantothenoyl-L-cysteine -> 4'-phosphopantetheine + CO2 in the cytosol. phosphopantothenoylcysteine decarboxylase, encoded by (Naga_100065g11) or (Naga_100012g56) or (Naga_100093g19) or (Naga_100093g3).
- H+ + 4'-phosphopantetheine + ATP -> 3'-dephospho-CoA + diphosphate in the cytosol. ATP:pantetheine-4'-phosphate adenylyltransferase, encoded by (Naga_100098g10) or (Naga_100013g77) or (Naga_100004g90).
- 3'-dephospho-CoA + ATP -> coenzyme A + ADP + H+ in the cytosol. ATP:dephospho-CoA 3'-phosphotransferase, encoded by (Naga_100004g90) or (Naga_100029g9) or (Naga_100098g10).